Organism: [Ruminococcus] lactaris ATCC 29176. Proteins placed by automatic annotation (unreviewed entries).

Sub-pathway: AMP from ADP
Step 1 of 1: adenylate kinase (EC 2.7.4.3). Genes: adk (RUMLAC_02572, B5CSS2)
  AMP + ATP = 2 ADP [RHEA:12973]

Pathway: AMP biosynthesis via salvage pathway (purine metabolism) in [Ruminococcus] lactaris ATCC 29176.
